Biotin biosynthesis in Arsukibacterium ikkense

Class: Cofactor biosynthesis. Proteins placed by automatic annotation (unreviewed entries).

Sub-pathway: 7,8-diaminononanoate from 8-amino-7-oxononanoate (SAM route)
Step 1 of 1: adenosylmethionine--8-amino-7-oxononanoate transaminase (EC 2.6.1.62). Genes: bioA (WG68_03775, A0A0M2VBD7)
  (8S)-8-amino-7-oxononanoate + S-adenosyl-L-methionine = S-adenosyl-4-methylsulfanyl-2-oxobutanoate + (7R,8S)-7,8-diammoniononanoate [RHEA:16861]

Sub-pathway: biotin from 7,8-diaminononanoate
Step 1 of 2: dethiobiotin synthase (EC 6.3.3.3). Genes: bioD (WG68_03795, A0A0M2V748)
  (7R,8S)-7,8-diammoniononanoate + CO2 + ATP = (4R,5S)-dethiobiotin + ADP + phosphate + 3 H(+) [RHEA:15805]
Step 2 of 2: biotin synthase (EC 2.8.1.6). Genes: bioB (WG68_03780, A0A0M2V7P9)
  (4R,5S)-dethiobiotin + (sulfur carrier)-SH + 2 reduced [2Fe-2S]-[ferredoxin] + 2 S-adenosyl-L-methionine = (sulfur carrier)-H + biotin + 2 5'-deoxyadenosine + 2 L-methionine + 2 oxidized [2Fe-2S]-[ferredoxin] [RHEA:22060]

Not placed at a step:
Member: malonyl-[acyl-carrier protein] O-methyltransferase (EC 2.1.1.197). Genes: WG68_03790 (A0A0M2VAQ2)
  malonyl-[ACP] + S-adenosyl-L-methionine = malonyl-[ACP] methyl ester + S-adenosyl-L-homocysteine [RHEA:17105]
Member: 8-amino-7-oxononanoate synthase (EC 2.3.1.47). Genes: WG68_03785 (A0A0M2V9X7)
  6-carboxyhexanoyl-[ACP] + L-alanine + H(+) = (8S)-8-amino-7-oxononanoate + holo-[ACP] + CO2 [RHEA:42288]
Member: pimeloyl-[acyl-carrier protein] methyl ester esterase (EC 3.1.1.85). Genes: bioH (WG68_14905, A0A0M2V5Y3)
  6-carboxyhexanoyl-[ACP] methyl ester + H2O = 6-carboxyhexanoyl-[ACP] + methanol + H(+) [RHEA:42700]
